L-methionine biosynthesis via salvage pathway in Thermoproteus tenax Kra 1

Class: Amino-acid biosynthesis. Proteins placed by automatic annotation (unreviewed entries).

Sub-pathway: S-methyl-5-thio-alpha-D-ribose 1-phosphate from S-methyl-5'-thioadenosine (phosphorylase route)
Step 1 of 1: S-methyl-5'-thioadenosine phosphorylase (EC 2.4.2.28). Genes: mtaP (TTX_1994, G4RM13)
  S-methyl-5'-thioadenosine + phosphate = 5-(methylsulfanyl)-alpha-D-ribose 1-phosphate + adenine [RHEA:11852]
